Purine salvage in Desulforapulum autotrophicum HRM2

Genome GCF_000020365.1 (Thermodesulfobacteriota); 3 of 5 orthologous groups present.

- XapA, Purine nucleoside phosphorylase (COG0005; EC 2.4.2.1): HRM2_RS02570 (WP_012662882.1, 248 aa)
  (1) a purine D-ribonucleoside + phosphate = a purine nucleobase + alpha-D-ribose 1-phosphate. (2) a purine 2'-deoxy-D-ribonucleoside + phosphate = a purine nucleobase + 2-deoxy-alpha-D-ribose 1-phosphate
- Apt, Adenine/guanine phosphoribosyltransferases (COG0503; EC 2.4.2.7): HRM2_RS01245 (WP_012662627.1, 193 aa), HRM2_RS02575 (WP_041273000.1, 174 aa), HRM2_RS19150 (WP_015905683.1, 186 aa)
  AMP + diphosphate = 5-phospho-alpha-D-ribose 1-diphosphate + adenine
- HptA, Hypoxanthine-guanine phosphoribosyltransferase (COG0634; EC 2.4.2.8): HRM2_RS15885 (WP_015905060.1, 171 aa)
  IMP + diphosphate = hypoxanthine + 5-phospho-alpha-D-ribose 1-diphosphate
Not found in this genome: DeoD (COG0813), Hpt1 (COG2236)
